L-arginine biosynthesis in Enhygromyxa salina

Class: Amino-acid biosynthesis. Proteins placed by automatic annotation (unreviewed entries).

Sub-pathway: N(2)-acetyl-L-ornithine from L-glutamate
Step 1 of 4: amino-acid N-acetyltransferase (EC 2.3.1.1); glutamate N-acetyltransferase (EC 2.3.1.35). Genes: argJ (ENSA5_30150, A0A2S9XZL3)
  L-glutamate + acetyl-CoA = N-acetyl-L-glutamate + CoA + H(+) [RHEA:24292]
  N(2)-acetyl-L-ornithine + L-glutamate = N-acetyl-L-glutamate + L-ornithine [RHEA:15349]
Step 2 of 4: acetylglutamate kinase (EC 2.7.2.8). Genes: argB (ENSA5_13250, A0A2S9YF25)
  N-acetyl-L-glutamate + ATP = N-acetyl-L-glutamyl 5-phosphate + ADP [RHEA:14629]

Sub-pathway: carbamoyl phosphate from bicarbonate
Step 1 of 1: carbamoyl-phosphate synthase (glutamine-hydrolyzing) (EC 6.3.5.5). Genes: carA (ENSA5_48980, A0A2S9XIC4)
  hydrogencarbonate + L-glutamine + 2 ATP + H2O = carbamoyl phosphate + L-glutamate + 2 ADP + phosphate + 2 H(+) [RHEA:18633]
  L-glutamine + H2O = L-glutamate + NH4(+) [RHEA:15889]
Step 1 of 1: carbamoyl-phosphate synthase (glutamine-hydrolyzing) (EC 6.3.5.5); carbamoyl-phosphate synthase (ammonia) (EC 6.3.4.16). Genes: carB_3 (ENSA5_31220, A0A2S9XYG3)
  hydrogencarbonate + L-glutamine + 2 ATP + H2O = carbamoyl phosphate + L-glutamate + 2 ADP + phosphate + 2 H(+) [RHEA:18633]
  hydrogencarbonate + NH4(+) + 2 ATP = carbamoyl phosphate + 2 ADP + phosphate + 2 H(+) [RHEA:18029]

Sub-pathway: L-arginine from L-ornithine and carbamoyl phosphate
Step 3 of 3: argininosuccinate lyase (EC 4.3.2.1). Genes: argH (ENSA5_30110, A0A2S9XZK8)
  2-(N(omega)-L-arginino)succinate = fumarate + L-arginine [RHEA:24020]

Not placed at a step:
Other members. Genes: argG (ENSA5_57060, A0A2S9XEY2), argR (ENSA5_30140, A0A2S9XZJ3)
